(R)-mevalonate biosynthesis in Fusarium acutatum

Class: Metabolic intermediate biosynthesis. Proteins placed by automatic annotation (unreviewed entries).

Sub-pathway: (R)-mevalonate from acetyl-CoA
Step 3 of 3: hydroxymethylglutaryl-CoA reductase (NADPH) (EC 1.1.1.34). Genes: FACUT_5777 (A0A8H4JUS5)
  (R)-mevalonate + 2 NADP(+) + CoA = (3S)-3-hydroxy-3-methylglutaryl-CoA + 2 NADPH + 2 H(+) [RHEA:15989]
